Amino acid metabolism > degradation > cysteine > cysteine desulfhydrase
Coffea canephora, MapMan bin assignment (PLAZA 5.0)

Identifier: 4.2.6.3
Parent bin: Amino acid metabolism > degradation > cysteine

Genes assigned to this bin (2):
- Cc02_g35840
- Cc00_g01100
